Organism: Chryseobacterium takakiae. Proteins placed by automatic annotation (unreviewed entries).

Sub-pathway: thiamine phosphate from 4-amino-2-methyl-5-diphosphomethylpyrimidine and 4-methyl-5-(2-phosphoethyl)-thiazole
Step 1 of 1: thiamine phosphate synthase (EC 2.5.1.3). Genes: thiE (SAMN05444408_10593, A0A1M4WYH3)
  4-methyl-5-(2-phosphooxyethyl)-thiazole + 4-amino-2-methyl-5-(diphosphooxymethyl)pyrimidine + H(+) = thiamine phosphate + diphosphate [RHEA:22328]
  2-[(2R,5Z)-2-carboxy-4-methylthiazol-5(2H)-ylidene]ethyl phosphate + 4-amino-2-methyl-5-(diphosphooxymethyl)pyrimidine + 2 H(+) = thiamine phosphate + CO2 + diphosphate [RHEA:47844]
  2-(2-carboxy-4-methylthiazol-5-yl)ethyl phosphate + 4-amino-2-methyl-5-(diphosphooxymethyl)pyrimidine + 2 H(+) = thiamine phosphate + CO2 + diphosphate [RHEA:47848]

Sub-pathway: thiamine diphosphate from thiamine phosphate
Step 1 of 1: thiamine-phosphate kinase (EC 2.7.4.16). Genes: thiL (SAMN05444408_108203, A0A1M4YU72)
  thiamine phosphate + ATP = thiamine diphosphate + ADP [RHEA:15913]

Not placed at a step:
Member: phosphomethylpyrimidine synthase (EC 4.1.99.17). Genes: thiC (SAMN05444408_10596, A0A1M4WYY7)
  5-amino-1-(5-phospho-beta-D-ribosyl)imidazole + S-adenosyl-L-methionine = 4-amino-2-methyl-5-(phosphooxymethyl)pyrimidine + CO + 5'-deoxyadenosine + formate + L-methionine + 3 H(+) [RHEA:24840]
Member: thiazole synthase (EC 2.8.1.10). Genes: thiG (SAMN05444408_10592, A0A1M4WYJ5)
  [ThiS sulfur-carrier protein]-C-terminal-Gly-aminoethanethioate + 2-iminoacetate + 1-deoxy-D-xylulose 5-phosphate = [ThiS sulfur-carrier protein]-C-terminal Gly-Gly + 2-[(2R,5Z)-2-carboxy-4-methylthiazol-5(2H)-ylidene]ethyl phosphate + 2 H2O + H(+) [RHEA:26297]

Pathway: thiamine diphosphate biosynthesis (cofactor biosynthesis) in Chryseobacterium takakiae.
